Lysosome - Opisthorchis viverrini (Southeast Asian liver fluke)
KEGG pathway ovi04142
Organism: Opisthorchis viverrini (Southeast Asian liver fluke) (Eukaryotes > Animals > other Protostomes > Flatworms)
Derived from the reference map by orthology, which does not show that the pathway is active here.
Only part of this genome's gene assignments is listed here.
Class: Cellular Processes > Transport and catabolism

Genes
- T265_07841: hypothetical protein [K01052; EC 3.1.1.13]
- T265_08176: hypothetical protein [K01074; EC 3.1.2.22]
- T265_13842: hypothetical protein [K01158; EC 3.1.22.1]
- T265_01788: hypothetical protein [K01192; EC 3.2.1.25]
- T265_08669: hypothetical protein [K01202; EC 3.2.1.46]
- T265_10719: hypothetical protein [K01275; EC 3.4.14.1]
- T265_02327: hypothetical protein [K01363; EC 3.4.22.1]
- T265_05693: hypothetical protein [K01363; EC 3.4.22.1]
- T265_07607: hypothetical protein [K01363; EC 3.4.22.1]
- T265_14333: hypothetical protein [K01363; EC 3.4.22.1]
- T265_14335: hypothetical protein [K01363; EC 3.4.22.1]
- T265_01961: hypothetical protein [K01365; EC 3.4.22.15]
- T265_03208: hypothetical protein [K01365; EC 3.4.22.15]
- T265_03212: hypothetical protein [K01365; EC 3.4.22.15]
- T265_03213: hypothetical protein [K01365; EC 3.4.22.15]
- T265_16159: hypothetical protein [K01365; EC 3.4.22.15]
- T265_04479: hypothetical protein [K01369; EC 3.4.22.34]
- T265_05045: hypothetical protein [K01369; EC 3.4.22.34]
- T265_05046: hypothetical protein [K01369; EC 3.4.22.34]
- T265_05899: hypothetical protein [K01369; EC 3.4.22.34]
- T265_08233: hypothetical protein [K01369; EC 3.4.22.34]
- T265_08795: hypothetical protein [K01369; EC 3.4.22.34]
- T265_08796: hypothetical protein [K01369; EC 3.4.22.34]
- T265_09482: hypothetical protein [K01369; EC 3.4.22.34]
- T265_09826: hypothetical protein [K01369; EC 3.4.22.34]
- T265_09828: hypothetical protein [K01369; EC 3.4.22.34]
- T265_09829: hypothetical protein [K01369; EC 3.4.22.34]
- T265_09853: hypothetical protein [K01369; EC 3.4.22.34]
- T265_09856: hypothetical protein [K01369; EC 3.4.22.34]
- T265_10113: hypothetical protein [K01369; EC 3.4.22.34]
- T265_10115: hypothetical protein [K01369; EC 3.4.22.34]
- T265_10428: hypothetical protein [K01369; EC 3.4.22.34]
- T265_10491: hypothetical protein [K01369; EC 3.4.22.34]
- T265_10492: hypothetical protein [K01369; EC 3.4.22.34]
- T265_10753: hypothetical protein [K01369; EC 3.4.22.34]
- T265_10755: hypothetical protein [K01369; EC 3.4.22.34]
- T265_10756: hypothetical protein [K01369; EC 3.4.22.34]
- T265_10942: hypothetical protein [K01369; EC 3.4.22.34]
- T265_10943: hypothetical protein [K01369; EC 3.4.22.34]
- T265_10944: hypothetical protein [K01369; EC 3.4.22.34]
- T265_11000: hypothetical protein [K01369; EC 3.4.22.34]
- T265_11001: hypothetical protein [K01369; EC 3.4.22.34]
- T265_11326: hypothetical protein [K01369; EC 3.4.22.34]
- T265_11509: hypothetical protein [K01369; EC 3.4.22.34]
- T265_11511: hypothetical protein [K01369; EC 3.4.22.34]
- T265_11569: hypothetical protein [K01369; EC 3.4.22.34]
- T265_11570: hypothetical protein [K01369; EC 3.4.22.34]
- T265_11663: hypothetical protein [K01369; EC 3.4.22.34]
- T265_11673: hypothetical protein [K01369; EC 3.4.22.34]
- T265_11794: hypothetical protein [K01369; EC 3.4.22.34]
- T265_11804: hypothetical protein [K01369; EC 3.4.22.34]
- T265_11816: hypothetical protein [K01369; EC 3.4.22.34]
- T265_11822: hypothetical protein [K01369; EC 3.4.22.34]
- T265_11830: hypothetical protein [K01369; EC 3.4.22.34]
- T265_11914: hypothetical protein [K01369; EC 3.4.22.34]
- T265_11933: hypothetical protein [K01369; EC 3.4.22.34]
- T265_11945: hypothetical protein [K01369; EC 3.4.22.34]
- T265_11946: hypothetical protein [K01369; EC 3.4.22.34]
- T265_12058: hypothetical protein [K01369; EC 3.4.22.34]
- T265_12097: hypothetical protein [K01369; EC 3.4.22.34]
- T265_14615: hypothetical protein [K01369; EC 3.4.22.34]
- T265_14674: hypothetical protein [K01369; EC 3.4.22.34]
- T265_14679: hypothetical protein [K01369; EC 3.4.22.34]
- T265_14859: hypothetical protein [K01369; EC 3.4.22.34]
- T265_15054: hypothetical protein [K01369; EC 3.4.22.34]
- T265_15164: hypothetical protein [K01369; EC 3.4.22.34]
- T265_15245: hypothetical protein [K01369; EC 3.4.22.34]
- T265_15297: hypothetical protein [K01369; EC 3.4.22.34]
- T265_15314: hypothetical protein [K01369; EC 3.4.22.34]
- T265_15375: hypothetical protein [K01369; EC 3.4.22.34]
- T265_15407: hypothetical protein [K01369; EC 3.4.22.34]
- T265_15453: hypothetical protein [K01369; EC 3.4.22.34]
- T265_15530: hypothetical protein [K01369; EC 3.4.22.34]
- T265_15575: hypothetical protein [K01369; EC 3.4.22.34]
- T265_15659: hypothetical protein [K01369; EC 3.4.22.34]
- T265_15693: hypothetical protein [K01369; EC 3.4.22.34]
- T265_15711: hypothetical protein [K01369; EC 3.4.22.34]
- T265_15733: hypothetical protein [K01369; EC 3.4.22.34]
- T265_15739: hypothetical protein [K01369; EC 3.4.22.34]
- T265_00017: hypothetical protein [K01373; EC 3.4.22.41]
- T265_08812: hypothetical protein [K01373; EC 3.4.22.41]
- T265_12204: hypothetical protein [K01373; EC 3.4.22.41]
- T265_12428: hypothetical protein [K01373; EC 3.4.22.41]
- T265_12429: hypothetical protein [K01373; EC 3.4.22.41]
- T265_12430: hypothetical protein [K01373; EC 3.4.22.41]
- T265_12431: hypothetical protein [K01373; EC 3.4.22.41]
- T265_12432: hypothetical protein [K01373; EC 3.4.22.41]
- T265_12433: hypothetical protein [K01373; EC 3.4.22.41]
- T265_15994: hypothetical protein [K01373; EC 3.4.22.41]
- T265_00659: hypothetical protein [K01379; EC 3.4.23.5]
- T265_01444: hypothetical protein [K01379; EC 3.4.23.5]
- T265_01821: hypothetical protein [K01379; EC 3.4.23.5]
- T265_03432: hypothetical protein [K01379; EC 3.4.23.5]
- T265_05066: hypothetical protein [K01379; EC 3.4.23.5]
- T265_07601: hypothetical protein [K01379; EC 3.4.23.5]
- T265_07602: hypothetical protein [K01379; EC 3.4.23.5]
- T265_09448: hypothetical protein [K01379; EC 3.4.23.5]
- T265_09450: hypothetical protein [K01379; EC 3.4.23.5]
- T265_09451: hypothetical protein [K01379; EC 3.4.23.5]
- T265_09452: hypothetical protein [K01379; EC 3.4.23.5]
- T265_09960: hypothetical protein [K01379; EC 3.4.23.5]
- T265_10533: hypothetical protein [K01379; EC 3.4.23.5]
- T265_11050: hypothetical protein [K01379; EC 3.4.23.5]
- T265_11591: hypothetical protein [K01379; EC 3.4.23.5]
- T265_11965: hypothetical protein [K01379; EC 3.4.23.5]
- T265_13639: hypothetical protein [K01379; EC 3.4.23.5]
- T265_15011: hypothetical protein [K01379; EC 3.4.23.5]
- T265_15347: hypothetical protein [K01379; EC 3.4.23.5]
- T265_01716: hypothetical protein [K01382; EC 3.4.23.34]
- T265_11831: hypothetical protein [K01382; EC 3.4.23.34]
- T265_07348: hypothetical protein [K02145; EC 7.1.2.2]
- T265_11160: hypothetical protein [K02146]
- T265_06567: hypothetical protein [K02147]
- T265_06723: hypothetical protein [K02148]
- T265_04233: hypothetical protein [K02149]
- T265_11112: hypothetical protein [K02150]
- T265_11328: hypothetical protein [K02150]
- T265_02690: hypothetical protein [K02152]
- T265_07972: hypothetical protein [K02154]
- T265_00767: hypothetical protein [K02155]
- T265_10139: hypothetical protein [K02155]
- T265_06965: hypothetical protein [K03661]
- T265_09871: hypothetical protein [K04644]
- T265_10825: hypothetical protein [K04646]
- T265_03219: hypothetical protein [K05016]
- T265_15491: hypothetical protein [K05648]
- T265_09225: hypothetical protein [K06129; EC 3.1.1.5]
- T265_09226: hypothetical protein [K06129; EC 3.1.1.5]
- T265_15015: hypothetical protein [K06129; EC 3.1.1.5]
- T265_12802: hypothetical protein [K06497]
- T265_00936: hypothetical protein [K06528]
- T265_09902: hypothetical protein [K07203; EC 2.7.11.1]
- T265_02419: hypothetical protein [K07204]
- T265_15041: hypothetical protein [K07897; EC 3.6.5.2]
- T265_00095: hypothetical protein [K07955]
- T265_06242: hypothetical protein [K08266]
- T265_09866: hypothetical protein [K08509]
- T265_03029: hypothetical protein [K08512]
- T265_06188: hypothetical protein [K11826]
- T265_10432: hypothetical protein [K11827]
- T265_05568: hypothetical protein [K12301]
- T265_07106: hypothetical protein [K12301]
- T265_09167: hypothetical protein [K12301]
- T265_05129: hypothetical protein [K12305; EC 3.6.1.6]
- T265_05469: hypothetical protein [K12307]
- T265_05472: hypothetical protein [K12307]
- T265_03972: hypothetical protein [K12309; EC 3.2.1.23]
- T265_07112: hypothetical protein [K12311; EC 3.2.1.24]
- T265_14211: hypothetical protein [K12311; EC 3.2.1.24]
- T265_15368: hypothetical protein [K12311; EC 3.2.1.24]
- T265_03531: hypothetical protein [K12316; EC 3.2.1.20]
- T265_05296: hypothetical protein [K12373; EC 3.2.1.52]
- T265_14886: hypothetical protein [K12373; EC 3.2.1.52]
- T265_09470: hypothetical protein [K12385]
- T265_13441: hypothetical protein [K12386]
- T265_15239: hypothetical protein [K12388]
- T265_10237: hypothetical protein [K12391]
- T265_13093: hypothetical protein [K12392]
- T265_01872: hypothetical protein [K12393]
- T265_06033: hypothetical protein [K12394]
- T265_09102: hypothetical protein [K12394]
- T265_04176: hypothetical protein [K12396]
- T265_09707: hypothetical protein [K12397]
- T265_00190: hypothetical protein [K12398]
- T265_05811: hypothetical protein [K12399]
- T265_05355: hypothetical protein [K12404]
- T265_00685: hypothetical protein [K13443]
- T265_02301: hypothetical protein [K13443]
- T265_04648: hypothetical protein [K13443]
- T265_05033: hypothetical protein [K13443]
- T265_05038: hypothetical protein [K13443]
- T265_08797: hypothetical protein [K13443]
- T265_09326: hypothetical protein [K13443]
- T265_09327: hypothetical protein [K13443]
- T265_10868: hypothetical protein [K13443]
- T265_10869: hypothetical protein [K13443]
- T265_11332: hypothetical protein [K13443]
- T265_13002: hypothetical protein [K13443]
- T265_13556: hypothetical protein [K13443]
- T265_14010: hypothetical protein [K13443]
- T265_14011: hypothetical protein [K13443]
- T265_14013: hypothetical protein [K13443]
- T265_14811: hypothetical protein [K13443]
- T265_15163: hypothetical protein [K13443]
- T265_15410: hypothetical protein [K13443]
- T265_15510: hypothetical protein [K13443]
- T265_01166: hypothetical protein [K14209]
- T265_15351: hypothetical protein [K14209]
- T265_00653: hypothetical protein [K14410; EC 3.1.3.2]
- T265_08935: hypothetical protein [K14410; EC 3.1.3.2]
- T265_13517: hypothetical protein [K14410; EC 3.1.3.2]
- T265_13708: hypothetical protein [K14995]
- T265_01491: hypothetical protein [K15014]
- T265_13258: hypothetical protein [K15014]
- T265_08500: hypothetical protein [K16185]
- T265_13390: hypothetical protein [K18466]
- T265_09155: hypothetical protein [K18467]
- T265_05763: hypothetical protein [K18468]
- T265_09246: hypothetical protein [K19363]
- T265_15274: hypothetical protein [K19363]
- T265_02944: hypothetical protein [K19525]
- T265_09527: hypothetical protein [K20174]
- T265_06404: hypothetical protein [K20179]
- T265_13025: hypothetical protein [K20180]
- T265_05785: hypothetical protein [K20181]
- T265_00766: hypothetical protein [K20182]
- T265_01345: hypothetical protein [K20183]
- T265_12615: hypothetical protein [K20184]
- T265_09691: hypothetical protein [K20185]
- T265_03869: hypothetical protein [K20456]
- T265_05783: hypothetical protein [K20456]
- T265_07078: hypothetical protein [K20822]
- T265_11863: hypothetical protein [K21398]
- T265_15509: hypothetical protein [K22913; EC 3.1.3.-]
- T265_05221: hypothetical protein [K24155]
- T265_12883: hypothetical protein [K24738]
